A KEGG organism pathway
Organism: Anastrepha obliqua (West Indian fruit fly) (Eukaryotes > Animals > Insects > Diptera)
Genes are placed on KEGG's reference pathway by orthology. The organism may not use every step.
Only part of this genome's gene assignments is listed here.

## Reactions
* Thiamin monophosphate => Thiamine. Thiamin monophosphate + H2O <=> Thiamine + Orthophosphate (R02135, EC 3.1.3.1). Catalysed by alkaline phosphatase: Alp4 (129235502), Alp10 (129241013), Alp6 (129245034), Alp13 (129253523).
* Thiamine => Thiamin diphosphate. ATP + Thiamine <=> AMP + Thiamin diphosphate (R00619, EC 2.7.6.2). Catalysed by thiamine pyrophosphokinase: 129249037.
* Thiamin diphosphate => Thiamin monophosphate. Thiamin diphosphate + H2O <=> Thiamin monophosphate + Orthophosphate (R00615, EC 3.6.1.15). Catalysed by nucleoside-triphosphatase: 129240412.
* [Enzyme]-cysteine + L-Cysteine => [Enzyme]-S-sulfanylcysteine. [Enzyme]-cysteine + L-Cysteine <=> [Enzyme]-S-sulfanylcysteine + L-Alanine (R07460, EC 2.8.1.7). Catalysed by cysteine desulfurase: Nfs1 (129248476).

The pathway described above: Thiamine metabolism - Anastrepha obliqua (West Indian fruit fly)
KEGG pathway aoq00730
Class: Metabolism > Metabolism of cofactors and vitamins
